One subsystem of AGORA2 Sphingomonas paucimobilis HER1398, a genome-scale metabolic model of Sphingomonas paucimobilis HER1398, version 2.01: 106 reactions and 106 genes.

1. Demand for ATP, Cytosolic
   ATP + H2O → ADP + H+ + phosphate  (cytosol)

2. DNA replication
   → DNA replication  (cytosol)
   Genes: g.210585.CDS.960 and g.210585.CDS.1311 and g.210585.CDS.1762 and unknown gene and (g.210585.CDS.3423 or g.210585.CDS.1694) and g.210585.CDS.3001 and g.210585.CDS.3931 and unknown gene and (g.210585.CDS.1947 or g.210585.CDS.4187 or g.210585.CDS.2039) and g.210585.CDS.1823 and g.210585.CDS.2108 and g.210585.CDS.452 and g.210585.CDS.1588 and g.210585.CDS.1595 and g.210585.CDS.240 and g.210585.CDS.3073 and g.210585.CDS.3707 and unknown genes and g.210585.CDS.986 and g.210585.CDS.1151 and g.210585.CDS.1873 and g.210585.CDS.3165

3. Protein biosynthesis
   → Protein biosynthesis  (cytosol)
   Genes: g.210585.CDS.3467 and g.210585.CDS.3031 and unknown gene and g.210585.CDS.3157 and (g.210585.CDS.1084 or g.210585.CDS.3471) and g.210585.CDS.828 and g.210585.CDS.3466 and g.210585.CDS.1822 and g.210585.CDS.118 and g.210585.CDS.1453 and g.210585.CDS.234 and unknown gene and g.210585.CDS.3567 and g.210585.CDS.1081 and g.210585.CDS.4049 and g.210585.CDS.2296 and g.210585.CDS.1801 and g.210585.CDS.53 and g.210585.CDS.595 and g.210585.CDS.4199 and g.210585.CDS.3248 and g.210585.CDS.1905 and g.210585.CDS.3233 and g.210585.CDS.3005 and g.210585.CDS.3283 and g.210585.CDS.2536 and g.210585.CDS.3180 and g.210585.CDS.1809 and unknown gene and g.210585.CDS.4228 and g.210585.CDS.1790 and g.210585.CDS.3044 and g.210585.CDS.3463 and g.210585.CDS.856 and (g.210585.CDS.966 or g.210585.CDS.3462 or g.210585.CDS.3812) and g.210585.CDS.2996 and g.210585.CDS.3814 and g.210585.CDS.3809 and g.210585.CDS.3211 and g.210585.CDS.1403 and g.210585.CDS.3781 and unknown gene and g.210585.CDS.2574 and g.210585.CDS.753 and g.210585.CDS.448 and (g.210585.CDS.519 or g.210585.CDS.724) and g.210585.CDS.381 and g.210585.CDS.1919 and g.210585.CDS.1740 and g.210585.CDS.3815 and g.210585.CDS.3694 and g.210585.CDS.3789 and g.210585.CDS.3804 and g.210585.CDS.618 and g.210585.CDS.584 and g.210585.CDS.1949 and g.210585.CDS.3979 and g.210585.CDS.3320 and g.210585.CDS.3450 and g.210585.CDS.3335 and g.210585.CDS.251 and g.210585.CDS.3160 and g.210585.CDS.988 and g.210585.CDS.1454 and g.210585.CDS.1 and g.210585.CDS.1662 and g.210585.CDS.3861 and g.210585.CDS.3400 and unknown gene and g.210585.CDS.3946 and g.210585.CDS.3620 and g.210585.CDS.2959 and g.210585.CDS.980 and g.210585.CDS.3601 and g.210585.CDS.704 and g.210585.CDS.63 and unknown gene

4. RNA transcription
   → RNA transcription  (cytosol)
   Genes: g.210585.CDS.1732 and g.210585.CDS.893 and g.210585.CDS.385 and g.210585.CDS.3358 and g.210585.CDS.2097 and g.210585.CDS.3801 and unknown gene and g.210585.CDS.711 and g.210585.CDS.779 and unknown genes and g.210585.CDS.878 and unknown gene

Boundary reactions, cytosol, leaves the system: 4-Hydroxy-benzyl alcohol; 5-deoxyribose; L-homocysteine; KDO(2)-lipid IV(A) with laurate.

Boundary reactions, cytosol, both ways: 4,5-dihydroxy-2,3-pentanedione; Produced biomass.

Boundary reactions, extracellular space, both ways: 2-Hydroxyphenylacetate; L-dopa; 3-methyl-2-oxopentanoate; 4-Aminobenzoate; 5-hydroxy-L-tryptophan; Acetaldehyde; N-acetyl-D-glucosamine; Adenosine; 2-Oxoglutarate; L-alanine; L-arginine; L-aspartate; benzoate; Benzamide; calcium(2+); Cadmium; L-cysteinylglycine; Choline; Citrate; Chloride; Carbon dioxide; Co2+; chromate; Cu2+; Cytidine; 2-deoxyadenosine; Deoxycytidine; Deoxyguanosine; Deoxyinosine; Dopamine; Deoxyuridine; Ethanol; Fe2+; Fe3+; Folate; D-Fructose; Fumarate; D-Galactose; D-Galacturonate; D-glucose; D-glucuronate; L-glutamate; Glycerol; Glycerol 3-phosphate; Guanosine; Guanine; proton; Water; Hg2+; L-isoleucine; Inosine; potassium; D-lactate; L-leucine; L-malate; Maltose; D-Mannose; Melibiose; L-methionine; magnesium; Mn2+; Menaquinone 7; Sodium; Ammonium; NMN; O2; octadecanoate (n-C18:0); Lead; L-phenylalanine; Protoheme; hydrogenphosphate; Propionate; Diphosphate; L-proline; Pyridoxamine; Pyridoxal; Pyridoxine; Riboflavin; L-serine; sulfate; Spermidine; Serotonin; starch, structure 1 (1,6-{7[1,4-Glc], 4[1,4-Glc]}); starch, structure 2 (1,6-{2[1,4-Glc], [1,4-Glc]}); Succinate; Thiamin; Thymidine; Trehalose; L-tryptophan; Tryptamine; tetradecanoate (n-C14:0); L-tyrosine; Uridine; L-valine; aldehydo-D-xylose; Zinc.

Subsystem: Exchange/demand reaction